Organism: Lonepinella koalarum. Proteins placed by automatic annotation (unreviewed entries).

Sub-pathway: prephenate from chorismate
Step 1 of 1: chorismate mutase (EC 5.4.99.5); prephenate dehydratase (EC 4.2.1.51). Genes: EV692_1101 (A0A4R1KZ09)
  chorismate = prephenate [RHEA:13897]
  prephenate + H(+) = 3-phenylpyruvate + CO2 + H2O [RHEA:21648]

Not placed at a step:
Other members. Genes: EV692_1885 (A0A4R1KSV9)

Pathway: prephenate biosynthesis (metabolic intermediate biosynthesis) in Lonepinella koalarum.
